Phytohormone action > signalling peptides > NCRP (non-cysteine-rich-peptide) category
Oryza sativa ssp. japonica, MapMan bin assignment (PLAZA 5.0)

Identifier: 11.10.1
Parent bin: Phytohormone action > signalling peptides
Child terms with annotated genes: Phytohormone action > signalling peptides > NCRP (non-cysteine-rich-peptide) category > PIP/PIPL-peptide activity (9); Phytohormone action > signalling peptides > NCRP (non-cysteine-rich-peptide) category > CLE-peptide activity (30); Phytohormone action > signalling peptides > NCRP (non-cysteine-rich-peptide) category > IMA/FEP-peptide activity (1); Phytohormone action > signalling peptides > NCRP (non-cysteine-rich-peptide) category > PNP-peptide activity (6); Phytohormone action > signalling peptides > NCRP (non-cysteine-rich-peptide) category > phytosulfokine activity (11); Phytohormone action > signalling peptides > NCRP (non-cysteine-rich-peptide) category > CEP-peptide activity (5); Phytohormone action > signalling peptides > NCRP (non-cysteine-rich-peptide) category > CIF-peptide activity (5); Phytohormone action > signalling peptides > NCRP (non-cysteine-rich-peptide) category > IDL-peptide activity (5); Phytohormone action > signalling peptides > NCRP (non-cysteine-rich-peptide) category > DVL/ROT-peptide activity (17); Phytohormone action > signalling peptides > NCRP (non-cysteine-rich-peptide) category > TDL-peptide activity (3); Phytohormone action > signalling peptides > NCRP (non-cysteine-rich-peptide) category > GLV/RGF/CLEL-peptide activity (8); Phytohormone action > signalling peptides > NCRP (non-cysteine-rich-peptide) category > CLE-TDIF-peptide activity (2)

Phytohormone action > signalling peptides > NCRP (non-cysteine-rich-peptide) category > PIP/PIPL-peptide activity (9):
- LOC107278611 (uncharacterized LOC107278611)
- LOC4341606 (uncharacterized LOC4341606)
- Os01g0895000
- Os08g0540900
- Os09g0515550
- OsCEP11
- OsCEP12
- OsCEP6
- OsCEP7

Phytohormone action > signalling peptides > NCRP (non-cysteine-rich-peptide) category > CLE-peptide activity (30):
- OsCLE204
- LOC9267013 (uncharacterized LOC9267013)
- LOC4339250 (uncharacterized LOC4339250)
- LOC107278630 (uncharacterized LOC107278630)
- LOC9271809 (uncharacterized LOC9271809)
- LOC107275508 (uncharacterized LOC107275508)
- Os05g0561400
- OsCLE701
- LOC4329179 (inactive protein FON2 SPARE1-like)
- FCP2
- OsCLE103
- OsCLE509
- LOC107278615 (uncharacterized LOC107278615)
- LOC9271297 (uncharacterized LOC9271297)
- OsCLE303
- OsCLE206
- LOC107278016 (inactive protein FON2 SPARE1-like)
- LOC9266658 (CLAVATA3/ESR (CLE)-related protein 2)
- LOC4337270 (uncharacterized LOC4337270)
- LOC4327639 (uncharacterized LOC4327639)
- LOC107278614 (uncharacterized LOC107278614)
- LOC107275593 (uncharacterized LOC107275593)
- OsCLE301
- OsCLE201
- Os01g0754800
- LOC107276630 (uncharacterized LOC107276630)
- LOC112936602 (uncharacterized LOC112936602)
- OsCLE602
- LOC4325973 (uncharacterized LOC4325973)
- Os01g0673400

Phytohormone action > signalling peptides > NCRP (non-cysteine-rich-peptide) category > IMA/FEP-peptide activity (1):
- LOC4342376 (protein PELPK1)

Phytohormone action > signalling peptides > NCRP (non-cysteine-rich-peptide) category > PNP-peptide activity (6):
LOC107276859, LOC107276928, LOC4347346, LOC9267730, LOC9268005, Os06g0688300

Phytohormone action > signalling peptides > NCRP (non-cysteine-rich-peptide) category > phytosulfokine activity (11):
LOC4328081, LOC4330050, LOC4332157, LOC4337364, LOC4337367, LOC4342205, LOC4342304, LOC4349781, LOC4350720, LOC4351500, OsPSK5

Phytohormone action > signalling peptides > NCRP (non-cysteine-rich-peptide) category > CEP-peptide activity (5):
- OsCEP7
- LOC107278581 (uncharacterized LOC107278581)
- LOC4325091 (receptor protein-tyrosine kinase CEPR2)
- LOC4350138 (receptor protein-tyrosine kinase CEPR2)
- LOC4352873 (receptor protein-tyrosine kinase CEPR1)

Phytohormone action > signalling peptides > NCRP (non-cysteine-rich-peptide) category > CIF-peptide activity (5):
- LOC4325117 (protein CASPARIAN STRIP INTEGRITY FACTOR 1)
- LOC4337937 (LRR receptor-like serine/threonine-protein kinase GSO1)
- LOC107275286 (protein CASPARIAN STRIP INTEGRITY FACTOR 1)
- LOC4343304 (LRR receptor-like serine/threonine-protein kinase GSO1)
- LOC107278517 (uncharacterized LOC107278517)

Phytohormone action > signalling peptides > NCRP (non-cysteine-rich-peptide) category > IDL-peptide activity (5):
LOC4326367, LOC4345424, LOC4346740, Os04g0418100, Os04g0686100

Phytohormone action > signalling peptides > NCRP (non-cysteine-rich-peptide) category > DVL/ROT-peptide activity (17):
LOC107278465, LOC112936454, LOC112939278, LOC112939280, LOC112939883, LOC4327506, LOC4332399, LOC9271650, Os01g0178850, Os01g0525350, Os01g0525800, Os05g0110200, Os05g0179100, Os05g0549232, Os12g0573600, RTFL2, RTFL3

Phytohormone action > signalling peptides > NCRP (non-cysteine-rich-peptide) category > TDL-peptide activity (3):
- LOC4324355 (leucine-rich repeat receptor protein kinase MSP1-like)
- LOC4352199 (TPD1 protein homolog 1A-like)
- LOC9270335 (TPD1 protein homolog 1B-like)

Phytohormone action > signalling peptides > NCRP (non-cysteine-rich-peptide) category > GLV/RGF/CLEL-peptide activity (8):
LOC4341409, Os04g0554900, Os03g0744200, LOC4328573, LOC4327633, LOC4335004, LOC9271760, LOC4345915

Phytohormone action > signalling peptides > NCRP (non-cysteine-rich-peptide) category > CLE-TDIF-peptide activity (2):
- OsCLE205
- OsCLE504
